Organism: Mus musculus (translated from human by orthology)

Regulation collected from pathway and interaction resources:
Nhlrc1 (E3 ubiquitin-protein ligase NHLRC1) inhibits [this gene product] [HPRD, SIGNOR; PMID 17908927]
Ar (Androgen receptor) regulates transcription of [this gene product] [HTRIdb; PMID 20610535]
Esr1 (Estrogen receptor) induces transcription of [this gene product] [HTRI, HTRIdb, DoRothEA confidence D; PMID 20034404]

Target: Agl
Identifier: A0A0G2JGI9